# Protein biosynthesis > ribosome biogenesis > large ribosomal subunit (LSU) > LSU processome > pre-60S ribosomal subunit nuclear export > export factor (MRT4)

Organism: Cenchrus purpureus
Source: MapMan bin assignment (PLAZA 5.0)

Genes assigned to this bin (3):
- GWHGAORA005711
- GWHGAORA010843
- GWHGAORA043153

Identifier: 17.1.2.2.2.6
Parent bin: Protein biosynthesis > ribosome biogenesis > large ribosomal subunit (LSU) > LSU processome > pre-60S ribosomal subunit nuclear export
